Purine salvage in Salipiger abyssi JLT2014

Genome GCF_001975705.1 (Alphaproteobacteria); 5 of 5 orthologous groups present.

- DeoD, Purine-nucleoside phosphorylase (COG0813; EC 2.4.2.1): Ga0080574_RS16035 (WP_076701862.1, 237 aa)
- XapA, Purine nucleoside phosphorylase (COG0005; EC 2.4.2.1): Ga0080574_RS06195 (WP_076696144.1, 291 aa)
- Apt, Adenine/guanine phosphoribosyltransferases (COG0503; EC 2.4.2.7): Ga0080574_RS06205 (WP_156876445.1, 178 aa), Ga0080574_RS12655 (WP_076699635.1, 219 aa)
- HptA, Hypoxanthine-guanine phosphoribosyltransferase (COG0634; EC 2.4.2.8): Ga0080574_RS20310 (WP_076703754.1, 180 aa)
- Hpt1, Hypoxanthine phosphoribosyltransferase (COG2236; EC  2.4.2.8;EC 2.4.2.22): Ga0080574_RS21760 (WP_076704515.1, 166 aa)
